5-phospho-alpha-D-ribose 1-diphosphate biosynthesis in Helicobacter anseris

Class: Metabolic intermediate biosynthesis. Proteins placed by automatic annotation (unreviewed entries).

Sub-pathway: 5-phospho-alpha-D-ribose 1-diphosphate from D-ribose 5-phosphate (route I)
Step 1 of 1: ribose-phosphate diphosphokinase (EC 2.7.6.1). Genes: prs (CQA57_03820, A0A3D8J8W1)
  D-ribose 5-phosphate + ATP = 5-phospho-alpha-D-ribose 1-diphosphate + AMP + H(+) [RHEA:15609]
